Pyridoxal phosphate biosynthesis in Mycoplasma mycoides sub capri GM12

Genome GCF_000023685.1 (Mycoplasmota); 1 of 8 orthologous groups present.

- PdxB, 4-phosphoerythronate dehydrogenase (COG1052; EC 1.1.1.290): MMCAP2_RS00205 (WP_020862444.1, 328 aa)
Not found in this genome: dxs (COG1154), pdxA (COG1995), pdxJ (COG0854), pdxK (COG2240), pdxH (COG0259), SNZ1 (COG0214), SNZ2 (COG0311)
